Organism: Woeseia oceani. Proteins placed by automatic annotation (unreviewed entries).

Sub-pathway: ADP-L-glycero-beta-D-manno-heptose from D-glycero-beta-D-manno-heptose 7-phosphate
Step 1 of 4: D-glycero-beta-D-manno-heptose-7-phosphate kinase (EC 2.7.1.167); D-glycero-beta-D-manno-heptose 1-phosphate adenylyltransferase (EC 2.7.7.70). Genes: hldE (BA177_14460, A0A193LIL1)
  D-glycero-beta-D-manno-heptose 7-phosphate + ATP = D-glycero-beta-D-manno-heptose 1,7-bisphosphate + ADP + H(+) [RHEA:27473]
  D-glycero-beta-D-manno-heptose 1-phosphate + ATP + H(+) = ADP-D-glycero-beta-D-manno-heptose + diphosphate [RHEA:27465]
Step 4 of 4: ADP-glyceromanno-heptose 6-epimerase (EC 5.1.3.20). Genes: hldD (BA177_03055, A0A193LCU4)
  ADP-D-glycero-beta-D-manno-heptose = ADP-L-glycero-beta-D-manno-heptose [RHEA:17577]

Pathway: ADP-L-glycero-beta-D-manno-heptose biosynthesis (nucleotide-sugar biosynthesis) in Woeseia oceani.
